Lysine biosynthesis in Serpentinimonas raichei A1

Genome GCF_000828895.1 (Betaproteobacteria); 10 of 12 orthologous groups present.

- MetL1, Aspartate kinase (COG0527; EC 2.7.2.4): SRAA_RS06260 (WP_045531515.1, 427 aa)
- Asd, Aspartate-semialdehyde dehydrogenase (COG0136; EC 1.2.1.11): SRAA_RS08495 (WP_045532102.1, 369 aa)
- DapA, 4-hydroxy-tetrahydrodipicolinate synthase (COG0329; EC 4.3.3.7): SRAA_RS06485 (WP_045531561.1, 298 aa)
- DapB, 4-hydroxy-tetrahydrodipicolinate reductase (COG0289; EC 1.17.1.8): SRAA_RS11430 (WP_045532820.1, 270 aa)
- DapD, Tetrahydrodipicolinate N-succinyltransferase (COG2171; EC 2.3.1.117): SRAA_RS03075 (WP_045530896.1, 277 aa)
- AbgB, N-acetyldiaminopimelate deacetylase (COG1473; EC 3.5.1.47): SRAA_RS01225 (WP_045530508.1, 412 aa), SRAA_RS04365 (WP_082039902.1, 403 aa)
- DapF, Diaminopimelate epimerase (COG0253; EC 5.1.1.7): SRAA_RS10130 (WP_045532494.1, 291 aa)
- LysA, Diaminopimelate decarboxylase (COG0019; EC 4.1.1.20): SRAA_RS01285 (WP_082039834.1, 431 aa)
- ARO8, 2-aminoadipate aminotransferase (COG1167; EC 2.6.1.39): SRAA_RS02620 (WP_045533147.1, 401 aa)
- LysX, LysW-2-aminoadipate ligase (COG0189; EC 6.3.2.43): SRAA_RS09210 (WP_045532304.1, 319 aa)
Not found in this genome: Lys2b (COG3320), Saccharopine reductase (COG1748)
